Organism: Calyptomena viridis. Proteins placed by automatic annotation (unreviewed entries).

Member: L-serine-phosphatidylethanolamine phosphatidyltransferase (EC 2.7.8.29). Genes: Ptdss1_0 (CALVIR_R00449, A0A851CQS5)
  a 1,2-diacyl-sn-glycero-3-phosphoethanolamine + L-serine = a 1,2-diacyl-sn-glycero-3-phospho-L-serine + ethanolamine [RHEA:27606]
  1-(1Z-octadecenyl)-2-(4Z,7Z,10Z,13Z,16Z,19Z-docosahexaenoyl)-sn-glycero-3-phosphoethanolamine + L-serine = 1-(1Z-octadecenyl)-2-(4Z,7Z,10Z,13Z,16Z,19Z-docosahexaenoyl)-sn-glycero-3-phospho-L-serine + ethanolamine [RHEA:41496]
  1-octadecanoyl-2-(9Z-octadecenoyl)-sn-glycero-3-phosphoethanolamine + L-serine = 1-octadecanoyl-2-(9Z-octadecenoyl)-sn-glycero-3-phospho-L-serine + ethanolamine [RHEA:40795]
  1-(1Z-octadecenyl)-2-(9Z-octadecenoyl)-sn-glycero-3-phosphoethanolamine + L-serine = 1-(1Z-octadecenyl)-2-(9Z-octadecenoyl)-sn-glycero-3-phospho-L-serine + ethanolamine [RHEA:41600]
  1-hexadecanoyl-2-(9Z-octadecenoyl)-sn-glycero-3-phosphoethanolamine + L-serine = 1-hexadecanoyl-2-(9Z-octadecenoyl)-sn-glycero-3-phospho-L-serine + ethanolamine [RHEA:41484]
  1-hexadecanoyl-2-(4Z,7Z,10Z,13Z,16Z,19Z-docosahexaenoyl)-sn-glycero-3-phosphoethanolamine + L-serine = 1-hexadecanoyl-2-(4Z,7Z,10Z,13Z,16Z,19Z-docosahexaenoyl)-sn-glycero-3-phosphoserine + ethanolamine [RHEA:41488]
  1-(1Z-octadecenyl)-2-(5Z,8Z,11Z,14Z- eicosatetraenoyl)-sn-glycero-3-phosphoethanolamine + L-serine = 1-(1Z-octadecenyl)-2-(5Z,8Z,11Z,14Z-eicosatetraenoyl)-sn-glycero-3-phospho-L-serine + ethanolamine [RHEA:41604]
  1-octadecanoyl-2-(4Z,7Z,10Z,13Z,16Z,19Z-docosahexaenoyl)-sn-glycero-3-phosphoethanolamine + L-serine = 1-octadecanoyl-2-(4Z,7Z,10Z,13Z,16Z,19Z-docosahexaenoyl)-sn-glycero-3-phosphoserine + ethanolamine [RHEA:41492]
  1-octadecanoyl-2-(5Z,8Z,11Z,14Z)-eicosatetraenoyl-sn-glycero-3-phosphoethanolamine + L-serine = 1-octadecanoyl-2-(5Z,8Z,11Z,14Z)-eicosatetraenoyl-sn-glycero-3-phosphoserine + ethanolamine [RHEA:41500]
Member: L-serine-phosphatidylethanolamine phosphatidyltransferase (EC 2.7.8.29). Genes: Ptdss1_1 (CALVIR_R02616, A0A851CZ22)
  a 1,2-diacyl-sn-glycero-3-phosphoethanolamine + L-serine = a 1,2-diacyl-sn-glycero-3-phospho-L-serine + ethanolamine [RHEA:27606]
  a 1,2-diacyl-sn-glycero-3-phosphocholine + L-serine = a 1,2-diacyl-sn-glycero-3-phospho-L-serine + choline [RHEA:45088]

Pathway: phosphatidylserine biosynthesis (phospholipid metabolism) in Calyptomena viridis.
